Cofactor and Prosthetic Group Biosynthesis in Caldivirga maquilingensis IC-167
Subsystem of KBase model GCF_000018305.1, a genome-scale metabolic model of Caldivirga maquilingensis IC-167. It holds 3 reactions.
The model file names no subsystems; reactions are grouped by the subsystem or pathway that their identifiers have in BiGG, VMH, KEGG or MetaCyc, so a group may be only a fragment of its pathway.

reaction | equation | compartment | EC | gene rule | PMID
thiazole phosphate synthesis | ATP + L-Tyrosine + L-Cysteine + 1-deoxy-D-xylulose5-phosphate -> H2O + CO2 + PPi + AMP + L-Alanine + 2 H+ + 4-Methyl-5--2-phosphoethyl-thiazole + 4-Hydroxy-benzylalcohol | cytosol | - | - | -
4-amino-2-methyl-5-phosphomethylpyrimidine synthetase | H2O + NAD + AIR -> NADH + 2 Formate + 4 H+ + 4-Amino-5-phosphomethyl-2-methylpyrimidine | cytosol | - | - | -
S-adenosylmethione:2-demethylmenaquinone methyltransferase | S-Adenosyl-L-methionine + 2-Demethylmenaquinone 8 -> S-Adenosyl-homocysteine + H+ + Menaquinone 8 | cytosol | - | - | -